# Hippo signaling pathway - fly - Polistes canadensis
KEGG pathway pcf04391
Organism: Polistes canadensis (Eukaryotes > Animals > Insects > Hymenoptera)
Projected from a reference pathway through KEGG orthologs, so not all of it need apply to this organism.
Class: Environmental Information Processing > Signal transduction

Hippo signaling is an evolutionarily conserved signaling pathway that controls organ size during development from flies to humans. The core of the drosophila pathway is a kinase cascade consisting of four proteins including Hippo, Salvador, Warts and Mats. Upon activation by stimuli such as high cell density in cell culture, the Hippo pathway kinase cascade phosphorylates and inhibits the transcriptional co-activator Yorkie, thereby promoting cell apoptosis and restricting organ size overgrowth. When the Hippo pathway is inactivated, Yorkie translocates into the nucleus to bind to transcriptional factors to promote cell growth and proliferation.

[Interactions and regulation (reference wiring, genes placed by orthology)]
- 106786836 [DCHS1_2] binds ft.
- ft indirectly inhibits dachs.
- ft activates 106790605 [EX].
- dachs inhibits wts.
- wts inhibits yki by phosphorylation.
- 106790605 [EX] binds Mer.
- 106790605 [EX] activates hpo.
- Mer binds kibra.
- Mer activates 106793315 [SAV1].
- kibra activates 106793315 [SAV1].
- hpo activates wts and mats by phosphorylation.
- ed binds ed.
- ed binds Arp1/106786530 [ACTB_G1]/106786531 [ACTB_G1].
- Arp1/106786530 [ACTB_G1]/106786531 [ACTB_G1] indirectly inhibits wts.
- 106787755 [CSNK1E] activates ft by phosphorylation.
- lft activates ft.
- l(2)gl inhibits aPKC.
- aPKC indirectly activates Rassf.
- Rassf inhibits hpo.
- egr activates wgn.
- wgn indirectly activates bsk.
- bsk indirectly inhibits wts.
- 106793098 [RERE] binds ft.
- app indirectly activates dachs.
- The complex of yki + scalloped induces expression of CycE, Myc, 106790605 [EX], kibra, crb, dally, wg and vn.
- crb binds crb.
- crb activates 106790605 [EX].
- jub inhibits 106793315 [SAV1] and wts.
- l(2)gl indirectly inhibits yki.
- The complex of hth + yki induces expression of Myc.

[Genes]
- dally (106789879): dally [K02306]
- wg (106792535): protein Wnt-1 [K03209]
- Pp2A-29B (106793213): serine/threonine-protein phosphatase 2A 65 kDa regulatory subunit A alpha isoform [K03456]
- 106788335: partitioning defective 3 homolog [K04237]
- tws (106784790): serine/threonine-protein phosphatase 2A 55 kDa regulatory subunit B alpha isoform isoform X1 [K04354]
- Myc (106788614): transcriptional regulator Myc-A-like [K04377]
- mts (106785183): serine/threonine-protein phosphatase 2A catalytic subunit alpha isoform [K04382; EC 3.1.3.16]
- hpo (106783748): serine/threonine kinase 3 [K04412]
- bsk (106786247): stress-activated protein kinase JNK isoform X1 [K04440; EC 2.7.11.24]
- Mad (106784220): mothers against decapentaplegic homolog 1 [K04676]
- 106793098: arginine-glutamic acid dipeptide repeats protein isoform X1 [K05628]
- 106786530: actin, muscle [K05692]
- 106786531: actin, muscle [K05692]
- Arp1 (106790823): actin-5C [K05692]
- aPKC (106784406): atypical protein kinase C iota type [K06069; EC 2.7.11.13]
- 106783596: MAGUK p55 subfamily member 5 [K06091]
- par-6 (106793518): partitioning defective protein 6 [K06093]
- l(2)gl (106787768): lethal(2) giant larvae protein [K06094]
- CycE (106791295): G1/S-specific cyclin-E1 [K06626]
- 14-3-3epsilon (106787970): 14-3-3 protein epsilon [K06630]
- mats (106793139): MOB kinase activator 1 [K06685]
- wts (106792309): serine/threonine-protein kinase LATS1/2 [K08791; EC 2.7.11.1]
- 106787755: casein kinase I isoform delta-A-like isoform X1 [K08960; EC 2.7.11.1]
- scalloped (106793907): transcriptional enhancer factor TEF-1 isoform X1 [K09448]
- Rassf (106791067): Ras association domain-containing protein 2/4 [K09851]
- dlg1 (106794038): disks large protein 1 [K12076]
- scrib (106790781): protein scribble [K16175]
- 14-3-3zeta (106788536): 14-3-3 protein zeta isoform X1 [K16197]
- 106786836: protein dachsous-like [K16507]
- ft (106788579): protocadherin Fat 4 [K16669]
- hth (106788691): homeobox protein homothorax [K16672]
- lft (106790989): LIX1-like protein [K16673]
- app (106790588): palmitoyltransferase ZDHHC14/18 [K16675; EC 2.3.1.225]
- Zyx (106793093): lipoma-prefererred partner [K16676]
- dachs (106786303): dachs [K16677]
- egr (106790891): eiger [K16678]
- wgn (106788119): wengen [K16679]
- ed (106791993): echinoid [K16680]
- crb (106786610): protein crumbs [K16681]
- jub (106788337): LIM domain-containing protein jub [K16682]
- 106790605: protein expanded [K16683]
- Mer (106786350): merlin [K16684]
- kibra (106787960): protein KIBRA [K16685]
- 106793315: scaffold protein salvador [K16686]
- yki (106783747): transcriptional coactivator YAP1 [K16687]
- vn (106788666): protein vein [K16690]
- Dlg5 (106789517): discs large protein 5 [K24050]
